L-tryptophan biosynthesis in Affinibrenneria salicis

Class: Amino-acid biosynthesis. Proteins placed by automatic annotation (unreviewed entries).

Sub-pathway: L-tryptophan from chorismate
Step 1 of 5: anthranilate synthase (EC 4.1.3.27). Genes: FJU30_05990 (A0A5J5G412)
  chorismate + L-glutamine = anthranilate + pyruvate + L-glutamate + H(+) [RHEA:21732]
Step 2 of 5: anthranilate phosphoribosyltransferase (EC 2.4.2.18). Genes: trpD (FJU30_05980, A0A5J5G4P3)
  N-(5-phospho-beta-D-ribosyl)anthranilate + diphosphate = 5-phospho-alpha-D-ribose 1-diphosphate + anthranilate [RHEA:11768]
Step 4 of 5: indole-3-glycerol-phosphate synthase (EC 4.1.1.48); phosphoribosylanthranilate isomerase (EC 5.3.1.24). Genes: trpCF (FJU30_05975, A0A5J5G4P7)
  1-(2-carboxyphenylamino)-1-deoxy-D-ribulose 5-phosphate + H(+) = (1S,2R)-1-C-(indol-3-yl)glycerol 3-phosphate + CO2 + H2O [RHEA:23476]
  N-(5-phospho-beta-D-ribosyl)anthranilate = 1-(2-carboxyphenylamino)-1-deoxy-D-ribulose 5-phosphate [RHEA:21540]
Step 5 of 5: tryptophan synthase (EC 4.2.1.20). Genes: trpA (FJU30_05965, A0A5J5G4H3), trpB (FJU30_05970, A0A5J5G4N3)
  (1S,2R)-1-C-(indol-3-yl)glycerol 3-phosphate + L-serine = D-glyceraldehyde 3-phosphate + L-tryptophan + H2O [RHEA:10532]
